Heme biosynthesis in Thermoanaerobacter italicus Ab9

Genome GCF_000025645.1 (Clostridia); 9 of 14 orthologous groups present.

- GlnS, Glutamyl-tRNA synthetase (COG0008; EC 6.1.1.17): THIT_RS04345 (WP_012994951.1, 483 aa), THIT_RS10040 (WP_012995934.1, 486 aa)
  tRNA(Glu) + L-glutamate + ATP = L-glutamyl-tRNA(Glu) + AMP + diphosphate
- HemA, Glutamyl-tRNA reductase (COG0373; EC 1.2.1.70): THIT_RS01820 (WP_012994503.1, 395 aa)
  (S)-4-amino-5-oxopentanoate + tRNA(Glu) + NADP(+) = L-glutamyl-tRNA(Glu) + NADPH + H(+)
- HemL, Glutamate-1-semialdehyde aminotransferase (COG0001; EC 5.4.3.8): THIT_RS01855 (WP_012994510.1, 433 aa)
  (S)-4-amino-5-oxopentanoate = 5-aminolevulinate
- HemB, Delta-aminolevulinic acid dehydratase (porphobilinogen synthase) (COG0113; EC 4.2.1.24): THIT_RS01835 (WP_012994506.1, 324 aa)
  2 5-aminolevulinate = porphobilinogen + 2 H2O + H(+)
- HemC, Porphobilinogen deaminase (COG0181; EC 2.5.1.61): THIT_RS01825 (WP_012994504.1, 299 aa)
  4 porphobilinogen + H2O = hydroxymethylbilane + 4 NH4(+)
- HemD, Uroporphyrinogen-III synthase (COG1587; EC 4.2.1.75): THIT_RS01830 (WP_012994505.1, 497 aa)
  hydroxymethylbilane = uroporphyrinogen III + H2O
- HemN, Coproporphyrinogen III oxidase, SAM-dependent (COG0635; EC 1.3.98.3): THIT_RS04465 (WP_012994974.1, 375 aa)
  coproporphyrinogen III + 2 S-adenosyl-L-methionine = protoporphyrinogen IX + 2 5'-deoxyadenosine + 2 L-methionine + 2 CO2
- FldA, Protoporphyrinogen IX dehydrogenase (menaquionone) (COG0716; EC 1.3.5.3): THIT_RS03540 (WP_245522857.1, 240 aa)
  protoporphyrinogen IX + 3 a quinone = protoporphyrin IX + 3 a quinol
- CysG2, Siroheme synthase (precorrin-2 oxidase/ferrochelatase domain) (COG1648; EC 1.3.1.76): THIT_RS01840 (WP_012994507.1, 190 aa)
  precorrin-2 + NAD(+) = sirohydrochlorin + NADH + 2 H(+)
Not found in this genome: HemE (COG0407), HemF (COG0408), HemY (COG1232), HemJ (COG1981), HemH (COG0276)
